L-tryptophan biosynthesis in Roseateles depolymerans

Class: Amino-acid biosynthesis. Proteins placed by automatic annotation (unreviewed entries).

Sub-pathway: L-tryptophan from chorismate
Step 1 of 5: anthranilate synthase (EC 4.1.3.27). Genes: trpE (RD2015_523, A0A0U3LAC9)
  chorismate + L-glutamine = anthranilate + pyruvate + L-glutamate + H(+) [RHEA:21732]
Step 2 of 5: anthranilate phosphoribosyltransferase (EC 2.4.2.18). Genes: trpD (RD2015_526, A0A0U3LEW5)
  N-(5-phospho-beta-D-ribosyl)anthranilate + diphosphate = 5-phospho-alpha-D-ribose 1-diphosphate + anthranilate [RHEA:11768]
Step 3 of 5: phosphoribosylanthranilate isomerase (EC 5.3.1.24). Genes: trpF (RD2015_2297, A0A0U3NEA5)
  N-(5-phospho-beta-D-ribosyl)anthranilate = 1-(2-carboxyphenylamino)-1-deoxy-D-ribulose 5-phosphate [RHEA:21540]
Step 4 of 5: indole-3-glycerol-phosphate synthase (EC 4.1.1.48). Genes: trpC (RD2015_527, A0A0U3MQ35)
  1-(2-carboxyphenylamino)-1-deoxy-D-ribulose 5-phosphate + H(+) = (1S,2R)-1-C-(indol-3-yl)glycerol 3-phosphate + CO2 + H2O [RHEA:23476]
Step 5 of 5: tryptophan synthase (EC 4.2.1.20). Genes: trpB (RD2015_2298, A0A0U2U3G4), trpA (RD2015_2299, A0A0U3LK44)
  (1S,2R)-1-C-(indol-3-yl)glycerol 3-phosphate + L-serine = D-glyceraldehyde 3-phosphate + L-tryptophan + H2O [RHEA:10532]
